Organism: Actinobaculum 313, genome GCF_003073475.1 (Actinomycetota); 11 of 14 orthologous groups of one pathway present.

- GlnS, Glutamyl-tRNA synthetase (COG0008; EC 6.1.1.17): DDD63_RS04855 (WP_108715422.1, 502 aa), DDD63_RS10710 (WP_205647398.1, 328 aa)
- HemA, Glutamyl-tRNA reductase (COG0373; EC 1.2.1.70): DDD63_RS01950 (WP_240611334.1, 526 aa)
- HemL, Glutamate-1-semialdehyde aminotransferase (COG0001; EC 5.4.3.8): DDD63_RS01975 (WP_108714962.1, 514 aa)
- HemB, Delta-aminolevulinic acid dehydratase (porphobilinogen synthase) (COG0113; EC 4.2.1.24): DDD63_RS01970 (WP_108714961.1, 320 aa)
- HemC, Porphobilinogen deaminase (COG0181; EC 2.5.1.61): DDD63_RS12165 (WP_126145662.1, 589 aa)
- HemD, Uroporphyrinogen-III synthase (COG1587; EC 4.2.1.75): DDD63_RS12165 (WP_126145662.1, 589 aa)
- HemE, Uroporphyrinogen-III decarboxylase (COG0407; EC 4.1.1.37): DDD63_RS01955 (WP_240611453.1, 326 aa)
- HemN, Coproporphyrinogen III oxidase, SAM-dependent (COG0635; EC 1.3.98.3): DDD63_RS05500 (WP_108715521.1, 421 aa)
- FldA, Protoporphyrinogen IX dehydrogenase (menaquionone) (COG0716; EC 1.3.5.3): DDD63_RS04310 (WP_108715337.1, 165 aa)
- HemY, Protoporphyrinogen IX oxidase (COG1232; EC 1.3.3.4): DDD63_RS01755 (WP_164505410.1, 486 aa), DDD63_RS01960 (WP_108714960.1, 473 aa)
- HemH, Protoheme ferro-lyase (ferrochelatase) (COG0276; EC 4.99.1.1): DDD63_RS01305 (WP_164505403.1, 333 aa), DDD63_RS12330 (WP_240611333.1, 397 aa)
Not found in this genome: HemF (COG0408), HemJ (COG1981), CysG2 (COG1648)

Pathway or system: Heme biosynthesis.
